# Salinadaptatus halalkaliphilus 2447

Carbohydrate-active enzymes of this genome, by CAZy family (locus or protein name [GenBank protein]).
Taxonomy ID: 2419781
Lineage: cellular organisms; Archaea; Methanobacteriati; Methanobacteriota; Stenosarchaea group; Halobacteria; Halobacteriales; Natrialbaceae; Salinadaptatus
Glycoside Hydrolases (GH) in 16 proteins; GlycosylTransferases (GT) in 35 proteins; Carbohydrate Esterases (CE) in 1 proteins; Carbohydrate-Binding Modules (CBM) in 4 proteins

GH3 (1): HC341_11185 (NagZ) [QIT55722.1]
GH9 (1): HC341_00865 (fragment) [QIT57070.1]
GH23 (4): HC341_13025 [QIT57259.1]; HC341_01595 [QIT54023.1]; HC341_08965 (MltF) [QIT55322.1]; HC341_07875 (MltF) [QIT55139.1]
GH23+CBM50+CBM50+CBM50 (1): HC341_03710 [QIT54403.1]
GH73 (1): HC341_13765 (FlgJ) [QIT56168.1]
GH84 (1): HC341_03570 [QIT54377.1]
GH103 (2): HC341_15330 (MltB) [QIT57299.1]; HC341_08020 [QIT55162.1]
GH186 (1): HC341_01950 [QIT54084.1]
GHnc (4): HC341_14715 [QIT56339.1]; HC341_17480 [QIT56828.1]; HC341_09945 (MltG) [QIT57205.1]; HC341_15335 [QIT56447.1]
GT2 (9): HC341_15950 [QIT56556.1]; HC341_01955 (MdoH) [QIT54085.1]; HC341_15955 [QIT56557.1]; HC341_08520 [QIT57190.1]; HC341_16040 [QIT56571.1]; HC341_15900 [QIT56548.1]; HC341_11305 [QIT55745.1]; HC341_15915 [QIT56551.1]; HC341_12295 [QIT55915.1]
GT4 (14): HC341_11955 [QIT55862.1]; HC341_17705 [QIT56871.1]; HC341_17685 [QIT56868.1]; HC341_17690 [QIT56869.1]; HC341_12270 [QIT57251.1]; HC341_05115 [QIT54652.1]; HC341_16015 [QIT56566.1]; HC341_12280 [QIT55912.1]; HC341_16885 [QIT57334.1]; HC341_15995 [QIT56562.1]; HC341_11915 [QIT55854.1]; HC341_16010 [QIT56565.1]; HC341_03545 [QIT54374.1]; HC341_16035 [QIT56570.1]
GT4+GT4 (1): HC341_11930 [QIT55857.1]
GT9 (1): HC341_17620 [QIT57343.1]
GT19 (1): HC341_10440 (LpxB) [QIT55586.1]
GT28 (1): HC341_14375 (MurG) [QIT56278.1]
GT30 (1): HC341_17615 [QIT56855.1]
GT51 (2): HC341_01055 [QIT53923.1]; HC341_13220 (MrcB) [QIT56070.1]
GT119 (2): HC341_15325 (RodA) [QIT56446.1]; HC341_14380 (FtsW) [QIT56279.1]
GT121 (2): HC341_16000 [QIT56563.1]; HC341_17640 [QIT56859.1]
GTnc (1): HC341_16045 [QIT56572.1]
CE11 (1): HC341_14340 [QIT56273.1]
CBM50 (3): HC341_12900 [QIT56019.1]; HC341_00330 [QIT57058.1]; HC341_10345 [QIT55572.1]